A KEGG organism pathway
Organism: Oceanihabitans sp. IOP_32 (Prokaryotes > Bacteria > Bacteroidota > Oceanihabitans)
Projected from a reference pathway through KEGG orthologs, so not all of it need apply to this organism.
Only part of this genome's gene assignments is listed here.

## Reaction sequence 1 (genes listed for only part of it)
Step 1: Acetyl-CoA <=> Acetoacetyl-CoA. 2 Acetyl-CoA <=> CoA + Acetoacetyl-CoA (R00238, EC 2.3.1.9). Catalysed by acetyl-CoA C-acetyltransferase: FEZ18_12135.
Step 2: Acetoacetyl-CoA + Acetyl-CoA => (S)-3-Hydroxy-3-methylglutaryl-CoA. Reaction R01978.
Step 3: (S)-3-Hydroxy-3-methylglutaryl-CoA => Acetoacetate + Acetyl-CoA. (S)-3-Hydroxy-3-methylglutaryl-CoA <=> Acetyl-CoA + Acetoacetate (R01360, EC 4.1.3.4). Catalysed by hydroxymethylglutaryl-CoA lyase: FEZ18_09395.
Step 4: Acetoacetate <=> (R)-3-Hydroxybutanoate. (R)-3-Hydroxybutanoate + NAD+ <=> Acetoacetate + NADH + H+ (R01361, EC 1.1.1.30). Catalysed by 3-hydroxybutyrate dehydrogenase: FEZ18_07435.
Step 5: From the product of step 3: Acetoacetate => Acetone. Reaction R01366.

## Further reactions
- Succinate semialdehyde => Succinate. Succinate semialdehyde + NAD+ + H2O <=> Succinate + NADH + H+ (R00713, EC 1.2.1.16). Catalysed by succinate-semialdehyde dehydrogenase / glutarate-semialdehyde dehydrogenase: FEZ18_01470.
- Succinate semialdehyde => Succinate. Succinate semialdehyde + NADP+ + H2O <=> Succinate + NADPH + H+ (R00714, EC 1.2.1.16, 1.2.1.79). Catalysed by succinate-semialdehyde dehydrogenase / glutarate-semialdehyde dehydrogenase: FEZ18_01470.
- Acetoacetate <=> Acetoacetyl-CoA. Succinyl-CoA + Acetoacetate <=> Succinate + Acetoacetyl-CoA (R00410, EC 2.8.3.5). Catalysed by 3-oxoacid CoA-transferase subunit A: FEZ18_05575; 3-oxoacid CoA-transferase subunit B: FEZ18_05580.
- Succinate <=> Fumarate. Quinone + Succinate <=> Hydroquinone + Fumarate (R02164, EC 1.3.5.1). Catalysed by succinate dehydrogenase flavoprotein subunit: FEZ18_07935, FEZ18_09335; succinate dehydrogenase iron-sulfur subunit: FEZ18_07940, FEZ18_09330; succinate dehydrogenase cytochrome b subunit: FEZ18_07930.
- Pyruvate => Acetyl-CoA. Acetyl-CoA + Formate <=> CoA + Pyruvate (R00212, EC 2.3.1.54). Catalysed by formate C-acetyltransferase: pflB (FEZ18_02855).
- Pyruvate => (S)-2-Acetolactate. (S)-2-Acetolactate + CO2 <=> 2 Pyruvate (R00226, EC 2.2.1.6). Catalysed by acetolactate synthase I/II/III large subunit: ilvB (FEZ18_09860); acetolactate synthase I/III small subunit: ilvN (FEZ18_09865).
- Crotonoyl-CoA => Butanoyl-CoA. Butanoyl-CoA + NAD+ <=> Crotonoyl-CoA + NADH + H+ (R01171, EC 1.3.1.44). Catalysed by enoyl-[acyl-carrier protein] reductase / trans-2-enoyl-CoA reductase (NAD+): FEZ18_11825.
- Crotonoyl-CoA <=> (S)-3-Hydroxybutanoyl-CoA. (S)-3-Hydroxybutanoyl-CoA <=> Crotonoyl-CoA + H2O (R03026, EC 4.2.1.150). Catalysed by short-chain-enoyl-CoA hydratase: FEZ18_07260.
- (S)-3-Hydroxybutanoyl-CoA <=> Acetoacetyl-CoA. (S)-3-Hydroxybutanoyl-CoA + NAD+ <=> Acetoacetyl-CoA + NADH + H+ (R01975, EC 1.1.1.35). Catalysed by 3-hydroxyacyl-CoA dehydrogenase: FEZ18_02870.
- (S)-3-Hydroxybutanoyl-CoA <=> Acetoacetyl-CoA. (S)-3-Hydroxybutanoyl-CoA + NADP+ <=> Acetoacetyl-CoA + NADPH + H+ (R01976, EC 1.1.1.157). Catalysed by 3-hydroxybutyryl-CoA dehydrogenase: FEZ18_11790.

The pathway described above: Butanoate metabolism - Oceanihabitans sp. IOP_32
KEGG pathway oci00650
Class: Metabolism > Carbohydrate metabolism
